A KEGG organism pathway
Organism: Nonlabens ponticola (Prokaryotes > Bacteria > Bacteroidota > Nonlabens)
Derived from the reference map by orthology, which does not show that the pathway is active here.
Only part of this genome's gene assignments is listed here.

Reactions:
* Tetrahydrofolate <=> 5,10-Methylenetetrahydrofolate. 5,10-Methylenetetrahydrofolate + Glycine + H2O <=> Tetrahydrofolate + L-Serine (R00945, EC 2.1.2.1). Catalysed by glycine hydroxymethyltransferase: EJ995_11015.
* Tetrahydrofolate <=> 5,10-Methylenetetrahydrofolate. [Protein]-S8-aminomethyldihydrolipoyllysine + Tetrahydrofolate <=> Dihydrolipoylprotein + 5,10-Methylenetetrahydrofolate + Ammonia (R04125, EC 2.1.2.10). Catalysed by glycine cleavage system T protein (aminomethyltransferase): gcvT (EJ995_10480).
* 5,10-Methylenetetrahydrofolate => 5-Methyltetrahydrofolate. 5-Methyltetrahydrofolate + NAD+ <=> 5,10-Methylenetetrahydrofolate + NADH + H+ (R07168, EC 1.5.1.54). Catalysed by methylenetetrahydrofolate reductase (NADH): metF (EJ995_04655).
* 5,10-Methenyltetrahydrofolate => Folinic acid. Folinic acid <=> 5,10-Methenyltetrahydrofolate + H2O (R02300, EC 2.1.2.10). Catalysed by glycine cleavage system T protein (aminomethyltransferase): gcvT.
* 5,10-Methenyltetrahydrofolate => Tetrahydrofolate. 5'-Phosphoribosylglycinamide + 5,10-Methenyltetrahydrofolate + H2O <=> 5'-Phosphoribosyl-N-formylglycinamide + Tetrahydrofolate (R04326, EC 2.1.2.2). Catalysed by phosphoribosylglycinamide formyltransferase 1: purN (EJ995_03660).
* 10-Formyltetrahydrofolate <=> Tetrahydrofolate. 10-Formyltetrahydrofolate + 5'-Phosphoribosylglycinamide <=> Tetrahydrofolate + 5'-Phosphoribosyl-N-formylglycinamide (R04325, EC 2.1.2.2). Catalysed by phosphoribosylglycinamide formyltransferase 1: purN.
* 10-Formyltetrahydrofolate <=> Tetrahydrofolate. 10-Formyltetrahydrofolate + 1-(5'-Phosphoribosyl)-5-amino-4-imidazolecarboxamide <=> Tetrahydrofolate + 1-(5'-Phosphoribosyl)-5-formamido-4-imidazolecarboxamide (R04560, EC 2.1.2.3). Catalysed by phosphoribosylaminoimidazolecarboxamide formyltransferase / IMP cyclohydrolase: purH (EJ995_04880).

Other genes on the map:
* gcvP (EJ995_07395): glycine dehydrogenase (aminomethyl-transferring) [K00281; EC 1.4.4.2]
* lpdA (EJ995_05925): dihydrolipoyl dehydrogenase [K00382; EC 1.8.1.4]
* lpdA (EJ995_10870): dihydrolipoyl dehydrogenase [K00382; EC 1.8.1.4]
* gcvH (EJ995_01125): glycine cleavage system protein GcvH [K02437]

Name of this pathway: One carbon pool by folate - Nonlabens ponticola
KEGG pathway noj00670
Class: Metabolism > Metabolism of cofactors and vitamins

Modules complete in this genome:
* Glycine cleavage system (M00621)
